A KEGG organism pathway
Organism: Thiomicrolovo sulfuroxydans (Prokaryotes > Bacteria > Campylobacterota > Thiomicrolovo)
Genes are placed on KEGG's reference pathway by orthology. The organism may not use every step.
Only part of this genome's gene assignments is listed here.

Reaction sequence 1:
1) Phosphoenolpyruvate + D-Erythrose 4-phosphate => 2-Dehydro-3-deoxy-D-arabino-heptonate 7-phosphate. Phosphoenolpyruvate + D-Erythrose 4-phosphate + H2O <=> 2-Dehydro-3-deoxy-D-arabino-heptonate 7-phosphate + Orthophosphate (R01826, EC 2.5.1.54). Catalysed by 3-deoxy-7-phosphoheptulonate synthase: LOH54_06970.
2) 2-Dehydro-3-deoxy-D-arabino-heptonate 7-phosphate => 3-Dehydroquinate. 2-Dehydro-3-deoxy-D-arabino-heptonate 7-phosphate <=> 3-Dehydroquinate + Orthophosphate (R03083, EC 4.2.3.4). Catalysed by 3-dehydroquinate synthase: aroB (LOH54_06180).
3) 3-Dehydroquinate <=> 3-Dehydroshikimate. 3-Dehydroquinate <=> 3-Dehydroshikimate + H2O (R03084, EC 4.2.1.10). Catalysed by 3-dehydroquinate dehydratase II: aroQ (LOH54_05230).
4) 3-Dehydroshikimate <=> Shikimate. Shikimate + NADP+ <=> 3-Dehydroshikimate + NADPH + H+ (R02413, EC 1.1.1.25). Catalysed by shikimate dehydrogenase: LOH54_07010.
5) Shikimate => Shikimate 3-phosphate. ATP + Shikimate <=> ADP + Shikimate 3-phosphate (R02412, EC 2.7.1.71). Catalysed by shikimate kinase: LOH54_05255.
6) Shikimate 3-phosphate <=> 5-O-(1-Carboxyvinyl)-3-phosphoshikimate. Phosphoenolpyruvate + Shikimate 3-phosphate <=> Orthophosphate + 5-O-(1-Carboxyvinyl)-3-phosphoshikimate (R03460, EC 2.5.1.19). Catalysed by 3-phosphoshikimate 1-carboxyvinyltransferase: aroA (LOH54_04825).
7) 5-O-(1-Carboxyvinyl)-3-phosphoshikimate => Chorismate. 5-O-(1-Carboxyvinyl)-3-phosphoshikimate <=> Chorismate + Orthophosphate (R01714, EC 4.2.3.5). Catalysed by chorismate synthase: aroC (LOH54_01235).

Reaction sequence 2:
1) Chorismate => Anthranilate. Chorismate + Ammonia <=> Anthranilate + Pyruvate + H2O (R00985, EC 4.1.3.27). Catalysed by anthranilate synthase component I: LOH54_07005; anthranilate synthase component II: LOH54_11100. Alternatively: Chorismate + L-Glutamine <=> Anthranilate + Pyruvate + L-Glutamate (R00986, EC 4.1.3.27). Catalysed by anthranilate synthase component I: LOH54_07005; anthranilate synthase component II: LOH54_11100.
2) Anthranilate <=> N-(5-Phospho-D-ribosyl)anthranilate. N-(5-Phospho-D-ribosyl)anthranilate + Diphosphate <=> Anthranilate + 5-Phospho-alpha-D-ribose 1-diphosphate (R01073, EC 2.4.2.18). Catalysed by anthranilate phosphoribosyltransferase: trpD (LOH54_05105).
3) N-(5-Phospho-D-ribosyl)anthranilate <=> 1-(2-Carboxyphenylamino)-1-deoxy-D-ribulose 5-phosphate (R03509, EC 5.3.1.24). Catalysed by phosphoribosylanthranilate isomerase: LOH54_02325, LOH54_07695.
4) 1-(2-Carboxyphenylamino)-1-deoxy-D-ribulose 5-phosphate <=> Indoleglycerol phosphate. 1-(2-Carboxyphenylamino)-1-deoxy-D-ribulose 5-phosphate <=> Indoleglycerol phosphate + CO2 + H2O (R03508, EC 4.1.1.48). Catalysed by indole-3-glycerol phosphate synthase: trpC (LOH54_10370).
5) Indoleglycerol phosphate <=> L-Tryptophan. L-Serine + Indoleglycerol phosphate <=> L-Tryptophan + D-Glyceraldehyde 3-phosphate + H2O (R02722, EC 4.2.1.20). Catalysed by tryptophan synthase alpha chain: trpA (LOH54_10690); tryptophan synthase beta chain: trpB (LOH54_06325).

Reaction sequence 3:
1) Chorismate <=> Prephenate (R01715, EC 5.4.99.5). Catalysed by chorismate mutase / prephenate dehydratase: pheA (LOH54_10950).
2) Prephenate <=> 3-(4-Hydroxyphenyl)pyruvate. Prephenate + NAD+ <=> 3-(4-Hydroxyphenyl)pyruvate + CO2 + NADH + H+ (R01728, EC 1.3.1.12). Catalysed by prephenate dehydrogenase: LOH54_09790.
3) 3-(4-Hydroxyphenyl)pyruvate <=> L-Tyrosine. L-Tyrosine + 2-Oxoglutarate <=> 3-(4-Hydroxyphenyl)pyruvate + L-Glutamate (R00734, EC 2.6.1.1, 2.6.1.9). Catalysed by aspartate aminotransferase: LOH54_05175; histidinol-phosphate aminotransferase: hisC (LOH54_10945).

Further reactions:
  Prephenate => Phenylpyruvate. Prephenate <=> Phenylpyruvate + H2O + CO2 (R01373, EC 4.2.1.51). Catalysed by chorismate mutase / prephenate dehydratase: pheA.
  Phenylpyruvate <=> L-Phenylalanine. L-Phenylalanine + 2-Oxoglutarate <=> Phenylpyruvate + L-Glutamate (R00694, EC 2.6.1.1, 2.6.1.9). Catalysed by aspartate aminotransferase: LOH54_05175; histidinol-phosphate aminotransferase: hisC.
  L-Arogenate => L-Phenylalanine. L-Arogenate <=> L-Phenylalanine + H2O + CO2 (R00691, EC 4.2.1.51). Catalysed by chorismate mutase / prephenate dehydratase: pheA.
  Indoleglycerol phosphate <=> Indole. Indoleglycerol phosphate <=> Indole + D-Glyceraldehyde 3-phosphate (R02340, EC 4.2.1.20). Catalysed by tryptophan synthase alpha chain: trpA; tryptophan synthase beta chain: trpB.
  Indole => L-Tryptophan. L-Serine + Indole <=> L-Tryptophan + H2O (R00674, EC 4.2.1.20). Catalysed by tryptophan synthase alpha chain: trpA; tryptophan synthase beta chain: trpB.

Name of this pathway: Phenylalanine, tyrosine and tryptophan biosynthesis - Thiomicrolovo sulfuroxydans
KEGG pathway tsul00400
Class: Metabolism > Amino acid metabolism

Modules complete in this genome:
  Shikimate pathway, phosphoenolpyruvate + erythrose-4P => chorismate (M00022)
  Tryptophan biosynthesis, chorismate => tryptophan (M00023)
